Gibberellin biosynthesis I (non C-3, non C-13 hydroxylation)

Organism: Secale cereale
Source: Plant Reactome R-SCR-1119625; GO: gibberellin biosynthetic process (GO:0009686)

Inferred computationally, by protein orthology, from the curated rice pathway; names of forms and residue numbers follow that pathway's proteins.

Part of: Hormone signaling, transport, and metabolism

Steps in order:

Step 1. GA12+O2+alpha-ketoglutarate->GA15+CO2+succinate
Inputs: GA12 + O2 + 2OG
Outputs: GA15 + CO2 + SUCCA
Takes place in: cytosol
Where:
  GA12 = gibberellin A12
  2OG = 2-oxoglutarate(2-)
  GA15 = gibberellin A15 (diacid form)
  SUCCA = succinate(2-)
Followed by: step 2

Step 2. GA15+alpha-ketoglutarate+O2->GA24+succinate+CO2+H2O
Inputs: GA15 + 2OG + O2
Outputs: GA24 + SUCCA + CO2 + H2O
Takes place in: cytosol
Catalyst: SECCE3Rv1G0161460, 2-oxoglutarate-dependent dioxygenase activity (EC 1.14.11)
Where:
  GA24 = gibberellin A24
Followed by: step 4, step 3

Step 3. GA24+O2+alpha-ketoglutarate->GA9+CO2+succinate
Inputs: GA24 + O2 + 2OG
Outputs: GA9 + CO2 + SUCCA
Takes place in: cytosol
Where:
  GA9 = gibberellin A9

Step 4. GA24+O2+alpha-ketoglutarate->GA25+CO2+succinate
Inputs: GA24 + O2 + 2OG
Outputs: GA25 + CO2 + SUCCA
Takes place in: cytosol
Where:
  GA25 = gibberellin A25

Participating genes (1): SECCE3Rv1G0161460